A KEGG organism pathway
Organism: Methylorubrum extorquens DM4 (Prokaryotes > Bacteria > Alphaproteobacteria > Methylorubrum)
Projected from a reference pathway through KEGG orthologs, so not all of it need apply to this organism.

Reaction sequence 1 (genes listed for only part of it):
Step 1: D-Erythrose 4-phosphate <=> 4-Phospho-D-erythronate. Reaction R01825. No gene is listed for this step.
Step 2: 4-Phospho-D-erythronate <=> 2-Oxo-3-hydroxy-4-phosphobutanoate. Reaction R04210. No gene is listed for this step.
Step 3: 2-Oxo-3-hydroxy-4-phosphobutanoate <=> O-Phospho-4-hydroxy-L-threonine. O-Phospho-4-hydroxy-L-threonine + 2-Oxoglutarate <=> 2-Oxo-3-hydroxy-4-phosphobutanoate + L-Glutamate (R05085, EC 2.6.1.52). Catalysed by phosphoserine aminotransferase: serC1 (METDI0640), serC2 (METDI4482).
Step 4: O-Phospho-4-hydroxy-L-threonine => 2-Amino-3-oxo-4-phosphonooxybutyrate. O-Phospho-4-hydroxy-L-threonine + NAD+ <=> 2-Amino-3-oxo-4-phosphonooxybutyrate + NADH + H+ (R05681, EC 1.1.1.262). Catalysed by 4-hydroxythreonine-4-phosphate dehydrogenase: pdxA (METDI4631).
Step 5: 2-Amino-3-oxo-4-phosphonooxybutyrate => 3-Amino-2-oxopropyl phosphate. 2-Amino-3-oxo-4-phosphonooxybutyrate <=> 3-Amino-2-oxopropyl phosphate + CO2 (R07406, EC 1.1.1.262). Catalysed by 4-hydroxythreonine-4-phosphate dehydrogenase: pdxA.
Step 6: 3-Amino-2-oxopropyl phosphate => Pyridoxine phosphate. 3-Amino-2-oxopropyl phosphate + 1-Deoxy-D-xylulose 5-phosphate <=> Pyridoxine phosphate + Orthophosphate + 2 H2O (R05838, EC 2.6.99.2). Catalysed by pyridoxine 5-phosphate synthase: pdxJ (METDI3053).
Step 7: Pyridoxine phosphate => Pyridoxal phosphate. Pyridoxine phosphate + Oxygen <=> Hydrogen peroxide + Pyridoxal phosphate (R00278, EC 1.4.3.5). Catalysed by pyridoxamine 5'-phosphate oxidase: METDI5260, pdxH (METDI5298).

Further reactions:
  O-Phospho-4-hydroxy-L-threonine => 4-Hydroxy-L-threonine. O-Phospho-4-hydroxy-L-threonine + H2O <=> 4-Hydroxy-L-threonine + Orthophosphate (R05086, EC 4.2.3.1). Catalysed by threonine synthase: thrC (METDI4045).
  Pyridoxine <=> Pyridoxal. Pyridoxine + NADP+ <=> Pyridoxal + NADPH + H+ (R01708, EC 1.1.1.65). Catalysed by pyridoxine 4-dehydrogenase: METDI4775, METDI5743.
  Pyridoxal => Pyridoxal phosphate. ATP + Pyridoxal <=> ADP + Pyridoxal phosphate (R00174, EC 2.7.1.35). Catalysed by pyridoxine kinase: pdxY (METDI3429).
  Pyridoxine <=> Pyridoxal. Pyridoxine + Oxygen <=> Pyridoxal + Hydrogen peroxide (R01711, EC 1.4.3.5). Catalysed by pyridoxamine 5'-phosphate oxidase: METDI5260, pdxH.
  Pyridoxine => Pyridoxine phosphate. ATP + Pyridoxine <=> ADP + Pyridoxine phosphate (R01909, EC 2.7.1.35). Catalysed by pyridoxine kinase: pdxY.
  Pyridoxamine phosphate => Pyridoxal phosphate. Pyridoxamine phosphate + H2O + Oxygen <=> Pyridoxal phosphate + Ammonia + Hydrogen peroxide (R00277, EC 1.4.3.5). Catalysed by pyridoxamine 5'-phosphate oxidase: METDI5260, pdxH.
  Pyridoxamine <=> Pyridoxal. Pyridoxamine + H2O + Oxygen <=> Pyridoxal + Ammonia + Hydrogen peroxide (R01710, EC 1.4.3.5). Catalysed by pyridoxamine 5'-phosphate oxidase: METDI5260, pdxH.
  Pyridoxamine => Pyridoxamine phosphate. ATP + Pyridoxamine <=> ADP + Pyridoxamine phosphate (R02493, EC 2.7.1.35). Catalysed by pyridoxine kinase: pdxY.

Name of this pathway: Vitamin B6 metabolism - Methylorubrum extorquens DM4
KEGG pathway mdi00750
Class: Metabolism > Metabolism of cofactors and vitamins
